XMP biosynthesis via salvage pathway in Zavarzinia compransoris

Class: Purine metabolism. Proteins placed by automatic annotation (unreviewed entries).

Sub-pathway: XMP from xanthine
Step 1 of 1: xanthine phosphoribosyltransferase (EC 2.4.2.22); hypoxanthine phosphoribosyltransferase (EC 2.4.2.8). Genes: gpt (DKG75_21600, A0A317DTQ1)
  XMP + diphosphate = xanthine + 5-phospho-alpha-D-ribose 1-diphosphate [RHEA:10800]
  GMP + diphosphate = guanine + 5-phospho-alpha-D-ribose 1-diphosphate [RHEA:25424]
  IMP + diphosphate = hypoxanthine + 5-phospho-alpha-D-ribose 1-diphosphate [RHEA:17973]
